Phosphonate and phosphinate metabolism in Tyzzerella nexilis (metagenomic species pangenome msp_0246)
Subsystem of Gut microbiome atlas model msp_0246, a genome-scale metabolic model of Tyzzerella nexilis (metagenomic species pangenome msp_0246). It holds 3 reactions.
The model file names no subsystems; reactions are grouped by the subsystem or pathway that their identifiers have in BiGG, VMH, KEGG or MetaCyc, so a group may be only a fragment of its pathway.

reaction | equation | compartment | EC | gene rule | PMID
CTP:choline-phosphate cytidylyltransferase | CTP + H+ + 2-Trimethylaminoethylphosphonate <=> PPi + CMP-2-trimethylaminoethylphosphonate | cytosol | 2.7.7.15 | - | -
(2-Aminoethyl)phosphonate:pyruvate aminotransferase | Pyruvate + Ciliatine <=> L-Alanine + Phosphonoacetaldehyde | cytosol | 2.6.1.37 | - | -
acetyl-CoA:demethylphosphinothricin N-acetyltransferase | Acetyl-CoA + Demethylphosphinothricin <=> CoA + N-Adpt | cytosol | 2.3.1.-, 2.3.1.183 | - | -